Glutamate metabolism in Pseudodonghicola xiamenensis DSM 18339
Subsystem of EMBL GEMs Pseudodonghicola xiamenensis DSM 18339, a genome-scale metabolic model of Pseudodonghicola xiamenensis DSM 18339. It holds 3 reactions and 8 genes.
The model file names no subsystems; reactions are grouped by the subsystem or pathway that their identifiers have in BiGG, VMH, KEGG or MetaCyc, so a group may be only a fragment of its pathway.

reaction | equation | compartment | EC | gene rule | PMID
Glutamine synthetase | ATP + L-Glutamate + Ammonium => ADP + L-Glutamine + H+ + Phosphate | cytosol | 6.3.1.2 | WP_028093711.1 or WP_028094451.1 or WP_028095575.1 | -
Glutamate synthase (NADPH) | 2-Oxoglutarate + L-Glutamine + H+ + NADPH => 2 L-Glutamate + NADP+ | cytosol | 1.4.1.13 | (WP_028091993.1 and WP_028095576.1) or (WP_028092806.1 and WP_028092809.1) | -
Glutamate dehydrogenase  NAD | L-Glutamate + H2O + NAD+ => 2-Oxoglutarate + H+ + NADH + Ammonium | cytosol | 1.4.1.4 | WP_028093761.1 | -